A KEGG organism pathway
Organism: Loktanella salsilacus (Prokaryotes > Bacteria > Alphaproteobacteria > Loktanella)
The steps and any description are KEGG's general ones. This genome's genes are matched to them by orthology.

## Interactions and regulation (reference wiring, genes placed by orthology)
  Key: -> activation, -| inhibition, => induced expression, =| repressed expression, --- binding, -+- dissociation, ..> indirect effect, -/- lost interaction, ... state change.
  KBK07_07425 [iscS] -> sseA
  KBK07_07425 [iscS] -> KBK07_07630 [tusA]
  moaD -> KBK07_12210 [MOCS2B]

## Genes
  KBK07_07425: cysteine desulfurase [K04487; EC 2.8.1.7]
  sseA (KBK07_02460): 3-mercaptopyruvate sulfurtransferase [K01011; EC 2.8.1.1, 2.8.1.2]
  KBK07_07630: sulfurtransferase TusA family protein [K04085; EC 2.8.1.-]
  mnmA (KBK07_08040): tRNA 2-thiouridine(34) synthase MnmA [K00566; EC 2.8.1.13]
  KBK07_12210: molybdenum cofactor biosynthesis protein MoaE [K03635; EC 2.8.1.12]
  moaA (KBK07_09080): GTP 3',8-cyclase MoaA [K03639; EC 4.1.99.22]
  moaD (KBK07_12215): molybdopterin converting factor subunit 1 [K03636]
  moaC (KBK07_05910): cyclic pyranopterin monophosphate synthase MoaC [K03637; EC 4.6.1.17]
  moaB (KBK07_02360): molybdenum cofactor biosynthesis protein B [K03638; EC 2.7.7.75]
  thiS (KBK07_03065): sulfur carrier protein ThiS [K03154]

The pathway described above: Sulfur relay system - Loktanella salsilacus
KEGG pathway lsal04122
Class: Genetic Information Processing > Folding, sorting and degradation
